Exopolysaccharide biosynthesis - Lactobacillus iners
KEGG pathway lid00543
Organism: Lactobacillus iners (Prokaryotes > Bacteria > Bacilli > Lactobacillus)
Genes are placed on KEGG's reference pathway by orthology. The organism may not use every step.
Class: Metabolism > Glycan biosynthesis and metabolism

[Genes]
  GYK47_00165: undecaprenyl/decaprenyl-phosphate alpha-N-acetylglucosaminyl 1-phosphate transferase [K02851; EC 2.7.8.33, 2.7.8.35]
